Organism: Roseobacter ponti. Proteins placed by automatic annotation (unreviewed entries).

Member: anhydro-N-acetylmuramic acid kinase (EC 2.7.1.170). Genes: anmK (G3256_07325, A0A858SRL2)
  1,6-anhydro-N-acetyl-beta-muramate + ATP + H2O = N-acetyl-D-muramate 6-phosphate + ADP + H(+) [RHEA:24952]

Pathway: peptidoglycan recycling (cell wall biogenesis) in Roseobacter ponti.
